EMBL GEMs Actinomadura formosensis NBRC 14204: Polyprenyl Metabolism
Organism: Actinomadura formosensis NBRC 14204
4 reactions and 1 gene.
The model file names no subsystems; reactions are grouped by the subsystem or pathway that their identifiers have in BiGG, VMH, KEGG or MetaCyc, so a group may be only a fragment of its pathway.

reaction | equation | compartment | EC | gene rule | PMID
DCPDPS | Farnesyl diphosphate + 7 Isopentenyl diphosphate → 7 Diphosphate + (E,E,E,E,E,E,E,Z,Z) Decaprenyl diphosphate | cytosol | - | - | -
UDPDPS2 | Isopentenyl diphosphate + (E,E,E,E,E,E,E,Z,Z) Decaprenyl diphosphate → Diphosphate + Undecaprenyl diphosphate | cytosol | - | WP_067791865.1 | -
DPPS: Decaprenyl synthase | Farnesyl diphosphate + 7 Isopentenyl diphosphate → 7 Diphosphate + All trans Decaprenyl diphosphate | cytosol | 2.5.1.91 | - | -
UDPDPS: Undecaprenyl-diphosphate synthase | Isopentenyl diphosphate + All trans Decaprenyl diphosphate → Diphosphate + Undecaprenyl diphosphate | cytosol | - | WP_067791865.1 | -